A KEGG organism pathway
Organism: Simiduia agarivorans (Prokaryotes > Bacteria > other Gammaproteobacteria > Simiduia)
The steps and any description are KEGG's general ones. This genome's genes are matched to them by orthology.

Reaction sequence 1
1) Phosphoenolpyruvate + CO2 => Oxaloacetate. Orthophosphate + Oxaloacetate <=> H2O + Phosphoenolpyruvate + CO2 (R00345, EC 4.1.1.31). Catalysed by phosphoenolpyruvate carboxylase: M5M_11040.
2) Oxaloacetate => (S)-Malate. (S)-Malate + NAD+ <=> Oxaloacetate + NADH + H+ (R00342, EC 1.1.1.37). Catalysed by malate dehydrogenase: M5M_03600.

Reaction sequence 2 (genes listed for only part of it)
1) CO2 + D-Ribulose 1,5-bisphosphate => 3-Phospho-D-glycerate. Reaction R00024. No gene is listed for this step.
2) 3-Phospho-D-glycerate => 3-Phospho-D-glyceroyl phosphate. ATP + 3-Phospho-D-glycerate <=> ADP + 3-Phospho-D-glyceroyl phosphate (R01512, EC 2.7.2.3). Catalysed by phosphoglycerate kinase: M5M_13735.
3) 3-Phospho-D-glyceroyl phosphate => D-Glyceraldehyde 3-phosphate. D-Glyceraldehyde 3-phosphate + Orthophosphate + NAD+ <=> 3-Phospho-D-glyceroyl phosphate + NADH + H+ (R01061, EC 1.2.1.12). Catalysed by glyceraldehyde 3-phosphate dehydrogenase (phosphorylating): M5M_01210, M5M_19500.
4) D-Glyceraldehyde 3-phosphate <=> Glycerone phosphate (R01015, EC 5.3.1.1). Catalysed by triosephosphate isomerase (TIM): tpiA (M5M_07365), M5M_16575.
5) D-Glyceraldehyde 3-phosphate + Glycerone phosphate => D-Fructose 1,6-bisphosphate. D-Fructose 1,6-bisphosphate <=> Glycerone phosphate + D-Glyceraldehyde 3-phosphate (R01068, EC 4.1.2.13). Catalysed by fructose-bisphosphate aldolase, class II: M5M_13745.
6) D-Fructose 1,6-bisphosphate => D-Fructose 6-phosphate. Reaction R00762. No gene is listed for this step.
7) D-Fructose 6-phosphate + D-Glyceraldehyde 3-phosphate <=> D-Erythrose 4-phosphate + D-Xylulose 5-phosphate (R01067, EC 2.2.1.1). Catalysed by transketolase: M5M_13720.
8) D-Erythrose 4-phosphate + Glycerone phosphate => Sedoheptulose 1,7-bisphosphate. Sedoheptulose 1,7-bisphosphate <=> Glycerone phosphate + D-Erythrose 4-phosphate (R01829, EC 4.1.2.13). Catalysed by fructose-bisphosphate aldolase, class II: M5M_13745.
9) From the product of step 7: D-Erythrose 4-phosphate + D-Fructose 6-phosphate => Sedoheptulose 7-phosphate + D-Glyceraldehyde 3-phosphate. Sedoheptulose 7-phosphate + D-Glyceraldehyde 3-phosphate <=> D-Erythrose 4-phosphate + D-Fructose 6-phosphate (R08575, EC 2.2.1.2). Catalysed by transaldolase: M5M_18890.
10) From the product of step 8: Sedoheptulose 1,7-bisphosphate => Sedoheptulose 7-phosphate. Reaction R01845. No gene is listed for this step.
11) Sedoheptulose 7-phosphate + D-Glyceraldehyde 3-phosphate <=> D-Ribose 5-phosphate + D-Xylulose 5-phosphate (R01641, EC 2.2.1.1). Catalysed by transketolase: M5M_13720.
12) D-Ribose 5-phosphate <=> D-Ribulose 5-phosphate (R01056, EC 5.3.1.6). Catalysed by ribose 5-phosphate isomerase A: M5M_14130.
13) From the product of step 11: D-Xylulose 5-phosphate => D-Ribulose 5-phosphate. D-Ribulose 5-phosphate <=> D-Xylulose 5-phosphate (R01529, EC 5.1.3.1). Catalysed by ribulose-phosphate 3-epimerase: M5M_15470.
14) D-Ribulose 5-phosphate => D-Ribulose 1,5-bisphosphate. Reaction R01523. No gene is listed for this step.

Further reactions
- Oxaloacetate => Phosphoenolpyruvate. ATP + Oxaloacetate <=> ADP + Phosphoenolpyruvate + CO2 (R00341, EC 4.1.1.49). Catalysed by phosphoenolpyruvate carboxykinase (ATP): M5M_13255.
- (S)-Malate <=> Pyruvate + CO2. (S)-Malate + NADP+ <=> Pyruvate + CO2 + NADPH + H+ (R00216, EC 1.1.1.40). Catalysed by malate dehydrogenase (oxaloacetate-decarboxylating)(NADP+): M5M_14715, M5M_17075.

Name of this pathway: Carbon fixation in photosynthetic organisms - Simiduia agarivorans
KEGG pathway saga00710
Class: Metabolism > Energy metabolism

Modules complete in this genome
- CAM (Crassulacean acid metabolism), dark (M00168)
